UDP-N-acetyl-alpha-D-glucosamine biosynthesis in Thomasclavelia ramosa DSM 1402

Class: Nucleotide-sugar biosynthesis. Proteins placed by automatic annotation (unreviewed entries).

Sub-pathway: UDP-N-acetyl-alpha-D-glucosamine from N-acetyl-alpha-D-glucosamine 1-phosphate
Step 1 of 1: UDP-N-acetylglucosamine diphosphorylase (EC 2.7.7.23); glucosamine-1-phosphate N-acetyltransferase (EC 2.3.1.157). Genes: glmU (CLORAM_00474, B0N1I9)
  N-acetyl-alpha-D-glucosamine 1-phosphate + UTP + H(+) = UDP-N-acetyl-alpha-D-glucosamine + diphosphate [RHEA:13509]
  alpha-D-glucosamine 1-phosphate + acetyl-CoA = N-acetyl-alpha-D-glucosamine 1-phosphate + CoA + H(+) [RHEA:13725]
